Nxt1
Organism: Mus musculus (translated from human by orthology)
Evidence: text mining, prediction, high-throughput screens or automatic expansion of pathway diagrams; not curated as such by hand
Identifier: Q9QZV9
Protein name: NTF2-related export protein 1

Text-mined or predicted regulation:
Transcription factors without a cited paper, each regulates transcription of Nxt1: Cebpa, Ctcf, E2f1, Egr1, Esr1, Ets1, Fos, Foxa1, Hnf4a, Mitf, Tfap2c [PAZAR, DoRothEA confidence D]; Sp1 [ENCODE-proximal]; Stat1 [HOCOMOCO, JASPAR, PAZAR, DoRothEA confidence C]; Znf592 [ReMap, DoRothEA confidence D]